# Protein translocation > chloroplast > thylakoid membrane SRP insertion system > stromal sorting factor (STIC2)

Organism: Brassica napus
Source: MapMan bin assignment (PLAZA 5.0)

Genes assigned to this bin (6):
A02p20860, A08p19160, A09p56640, C02p32810, C03p88620, C08p39590

Identifier: 23.1.7.2
Parent bin: Protein translocation > chloroplast > thylakoid membrane SRP insertion system
